Protoporphyrin-IX biosynthesis in endosymbiont of Escarpia spicata

Class: Porphyrin-containing compound metabolism. Proteins placed by automatic annotation (unreviewed entries).

Sub-pathway: 5-aminolevulinate from L-glutamyl-tRNA(Glu)
Step 1 of 2: glutamyl-tRNA reductase (EC 1.2.1.70). Genes: hemA (DIZ78_07380, A0A370DP72)
  (S)-4-amino-5-oxopentanoate + tRNA(Glu) + NADP(+) = L-glutamyl-tRNA(Glu) + NADPH + H(+) [RHEA:12344]
Step 2 of 2: glutamate-1-semialdehyde 2,1-aminomutase (EC 5.4.3.8). Genes: hemL (DIZ78_10760, A0A370DKK4)
  (S)-4-amino-5-oxopentanoate = 5-aminolevulinate [RHEA:14265]

Sub-pathway: coproporphyrinogen-III from 5-aminolevulinate
Step 1 of 4: porphobilinogen synthase (EC 4.2.1.24). Genes: DIZ78_06860 (A0A370DQN4)
  2 5-aminolevulinate = porphobilinogen + 2 H2O + H(+) [RHEA:24064]
Step 2 of 4: hydroxymethylbilane synthase (EC 2.5.1.61). Genes: hemC (DIZ78_15215, A0A370DEJ9)
  4 porphobilinogen + H2O = hydroxymethylbilane + 4 NH4(+) [RHEA:13185]
Step 3 of 4: uroporphyrinogen-III synthase (EC 4.2.1.75). Genes: DIZ78_15210 (A0A370DEN7)
  hydroxymethylbilane = uroporphyrinogen III + H2O [RHEA:18965]
Step 4 of 4: uroporphyrinogen decarboxylase (EC 4.1.1.37). Genes: hemE (DIZ78_18200, A0A370D9M4)
  uroporphyrinogen III + 4 H(+) = coproporphyrinogen III + 4 CO2 [RHEA:19865]

Sub-pathway: protoporphyrinogen-IX from coproporphyrinogen-III (AdoMet route)
Step 1 of 1: coproporphyrinogen dehydrogenase (EC 1.3.98.3). Genes: hemN (DIZ78_00560, A0A370DTD2)
  coproporphyrinogen III + 2 S-adenosyl-L-methionine = protoporphyrinogen IX + 2 5'-deoxyadenosine + 2 L-methionine + 2 CO2 [RHEA:15425]

Sub-pathway: protoporphyrinogen-IX from coproporphyrinogen-III (O2 route)
Step 1 of 1: coproporphyrinogen oxidase (EC 1.3.3.3). Genes: hemF (DIZ78_01390, A0A370DTV3)
  coproporphyrinogen III + O2 + 2 H(+) = protoporphyrinogen IX + 2 CO2 + 2 H2O [RHEA:18257]
